# Secondary metabolism > phenolics > flavonoid biosynthesis > flavones > type-II flavone synthase

Organism: Erigeron canadensis
Source: MapMan bin assignment (PLAZA 5.0)

Genes assigned to this bin (1):
- ECA232G3518

Identifier: 9.2.2.4.2
Parent bin: Secondary metabolism > phenolics > flavonoid biosynthesis > flavones
